Organism: Sorghum bicolor
Source: MapMan bin assignment (PLAZA 5.0)

Genes assigned to this bin (2):
- LOC8061689 (uncharacterized LOC8061689)
- LOC8071118 (uncharacterized LOC8071118)

MapMan bin: RNA processing > RNA 3'-end processing > mRNA polyadenylation > Cleavage Factor II (CF-IIm) complex > component Pcf11
Identifier: 16.3.1.5.2
Parent bin: RNA processing > RNA 3'-end processing > mRNA polyadenylation > Cleavage Factor II (CF-IIm) complex
